Pathway: Ribosome biogenesis in eukaryotes - Zonotrichia albicollis (white-throated sparrow)
KEGG pathway zab03008
Organism: Zonotrichia albicollis (white-throated sparrow) (Eukaryotes > Animals > Birds > Passeriformes)
Derived from the reference map by orthology, which does not show that the pathway is active here.
Class: Genetic Information Processing > Translation

Ribosomes are the cellular factories responsible for making proteins. In eukaryotes, ribosome biogenesis involves the production and correct assembly of four rRNAs and about 80 ribosomal proteins. It requires hundreds of factors not present in the mature particle. In the absence of these proteins, ribosome biogenesis is stalled and cell growth is terminated even under optimal growth conditions. The primary pre-rRNA transcript is assembled into the 90S pre-ribosome, which contains both 40S and 60S assembly factors. Within this complex, the pre-rRNA is cleaved. pre-60S ribosomes are subjected to several sequential processing steps in the nucleoplasm involving numerous assembly intermediates before it is exported to the cytoplasm and matured into the 60S ribosomal subunit. The pre-40S ribosome is matured to the small ribosomal subunit in the cytoplasm by cleavage.

Genes
CSNK2A2 (102068459): casein kinase II subunit alpha' [K03097; EC 2.7.11.1]
CSNK2A1 (102066146): casein kinase II subunit alpha [K03097; EC 2.7.11.1]
NOL6 (102066380): nucleolar protein 6 [K14544]
RRP7A (102060868): ribosomal RNA-processing protein 7 homolog A [K14545]
WDR43 (102075369): WD repeat-containing protein 43 [K14546]
UTP15 (102068813): U3 small nucleolar RNA-associated protein 15 homolog isoform X1 [K14549]
HEATR1 (102065646): HEAT repeat-containing protein 1 [K14550]
WDR75 (102061723): WD repeat-containing protein 75 [K14552]
UTP18 (102060587): U3 small nucleolar RNA-associated protein 18 homolog [K14553]
WDR36 (102061668): WD repeat-containing protein 36 [K14554]
TBL3 (102065178): transducin beta-like protein 3 [K14555]
WDR3 (102063238): WD repeat-containing protein 3 [K14556]
UTP6 (102071245): U3 small nucleolar RNA-associated protein 6 homolog [K14557]
PWP2 (102070780): periodic tryptophan protein 2 homolog [K14558]
MPHOSPH10 (102071654): U3 small nucleolar ribonucleoprotein protein MPP10 [K14559]
TCOF1 (102074707): treacle protein isoform X1 [K14562]
NOP58 (102067595): nucleolar protein 58 [K14565]
SNU13 (102069827): NHP2-like protein 1 [K12845]
DKC1 (102067006): H/ACA ribonucleoprotein complex subunit DKC1 [K11131; EC 5.4.99.-]
GAR1 (102065889): H/ACA ribonucleoprotein complex subunit 1 [K11128]
NOP10 (102066756): H/ACA ribonucleoprotein complex subunit 3 [K11130]
FCF1 (102069217): rRNA-processing protein FCF1 homolog [K14566]
DROSHA (102060426): ribonuclease 3 isoform X2 [K03685; EC 3.1.26.3]
EMG1 (102071764): ribosomal RNA small subunit methyltransferase NEP1 isoform X1 [K14568; EC 2.1.1.260]
BMS1 (102067587): ribosome biogenesis protein BMS1 homolog [K14569]
NAT10 (102066031): RNA cytidine acetyltransferase [K14521; EC 2.3.1.-]
RCL1 (102063245): RNA 3'-terminal phosphate cyclase-like protein [K11108]
POP1 (102070449): ribonucleases P/MRP protein subunit POP1 [K01164; EC 3.1.26.5]
RPP38 (102074449): ribonuclease P protein subunit p38 [K14523; EC 3.1.26.5]
POP4 (102075468): ribonuclease P protein subunit p29 [K03538; EC 3.1.26.5]
POP5 (106629769): ribonuclease P/MRP protein subunit POP5 [K03537; EC 3.1.26.5]
RPP25 (102069525): ribonuclease P protein subunit p25 [K14525; EC 3.1.26.5]
RPP25L (102073371): ribonuclease P protein subunit p25-like protein [K14525; EC 3.1.26.5]
RPP30 (102068496): ribonuclease P protein subunit p30 [K03539; EC 3.1.26.5]
RPP40 (102072932): ribonuclease P protein subunit p40 [K14530; EC 3.1.26.5]
REXO5 (102069284): RNA exonuclease 5 [K14570; EC 3.1.-.-]
REXO1 (102071797): RNA exonuclease 1 homolog [K14570; EC 3.1.-.-]
REXO2 (102070795): oligoribonuclease, mitochondrial [K13288; EC 3.1.-.-]
XRN1 (102072782): 5'-3' exoribonuclease 1 [K12618; EC 3.1.13.-]
XRN2 (102062064): 5'-3' exoribonuclease 2 [K12619; EC 3.1.13.-]
GTPBP4 (102061362): nucleolar GTP-binding protein 1 [K06943]
GNL2 (102068644): nucleolar GTP-binding protein 2 [K14537]
GNL3 (102069579): guanine nucleotide-binding protein-like 3 [K14538]
NVL (102065277): nuclear valosin-containing protein-like isoform X1 [K14571]
MDN1 (102073000): midasin [K14572]
RAN (102065008): GTP-binding nuclear protein Ran [K07936]
XPO1 (102068691): exportin-1 [K14290]
NMD3 (102072380): 60S ribosomal export protein NMD3 [K07562]
NXT2 (102061829): NTF2-related export protein 2 [K14285]
EIF6 (102064961): eukaryotic translation initiation factor 6 [K03264]
SBDS (102065608): ribosome maturation protein SBDS [K14574]
EFL1 (102074034): elongation factor-like GTPase 1 [K14536; EC 3.6.5.-]
LSG1 (102067266): large subunit GTPase 1 homolog [K14539; EC 3.6.1.-]
AFG2A (102068800): spermatogenesis-associated protein 5 isoform X1 [K14575]
AK6 (102062672): adenylate kinase isoenzyme 6 [K18532; EC 2.7.4.3]
RIOK1 (102070758): serine/threonine-protein kinase RIO1 [K07178; EC 2.7.11.1]
RIOK2 (102061921): serine/threonine-protein kinase RIO2 [K07179; EC 2.7.11.1]

Related pathways
Ribosome
